L-tyrosine biosynthesis in Naumovozyma castellii

Class: Amino-acid biosynthesis. Proteins placed by automatic annotation (unreviewed entries).

Sub-pathway: (4-hydroxyphenyl)pyruvate from prephenate (NADP(+) route)
Step 1 of 1: prephenate dehydrogenase (NADP(+)) (EC 1.3.1.13). Genes: NCAS0B01830 (NCAS_0B01830, G0VBE1)
  prephenate + NADP(+) = 3-(4-hydroxyphenyl)pyruvate + CO2 + NADPH [RHEA:21640]
